A KEGG organism pathway
Organism: Kordia sp. SMS9 (Prokaryotes > Bacteria > Bacteroidota > Kordia)
Derived from the reference map by orthology, which does not show that the pathway is active here.

Genes:
recJ (KORDIASMS9_01036): single-stranded-DNA-specific exonuclease RecJ [K07462; EC 3.1.-.-]
ssb (KORDIASMS9_00789): single-stranded DNA-binding protein [K03111]
ssb (KORDIASMS9_00695): single-stranded DNA-binding protein [K03111]
KORDIASMS9_01829: single-stranded DNA-binding protein [K03111]
recF (KORDIASMS9_02616): DNA replication and repair protein RecF [K03629]
KORDIASMS9_00888: DNA repair protein RecO [K03584]
recR (KORDIASMS9_02435): recombination protein RecR [K06187]
KORDIASMS9_01289: recombinase A [K03553]
polA (KORDIASMS9_01678): DNA polymerase I [K02335; EC 2.7.7.7]
ruvA (KORDIASMS9_01724): Holliday junction ATP-dependent DNA helicase RuvA [K03550]
ruvB (KORDIASMS9_01715): Holliday junction ATP-dependent DNA helicase RuvB [K03551; EC 5.6.2.4]
ruvC (KORDIASMS9_01880): crossover junction endodeoxyribonuclease RuvC [K01159; EC 3.1.21.10]
recG (KORDIASMS9_03936): ATP-dependent DNA helicase RecG [K03655; EC 5.6.2.4]
dnaE (KORDIASMS9_01863): DNA polymerase III subunit alpha [K02337; EC 2.7.7.7]
dnaN (KORDIASMS9_03317): DNA polymerase III subunit beta [K02338; EC 2.7.7.7]
dnaX (KORDIASMS9_04267): DNA polymerase III subunit tau [K02343; EC 2.7.7.7]
KORDIASMS9_03353: DNA polymerase III subunit delta [K02340; EC 2.7.7.7]
dnaX (KORDIASMS9_01155): DNA polymerase III subunit gamma/tau [K02341; EC 2.7.7.7]
KORDIASMS9_02439: hypothetical protein [K02342; EC 2.7.7.7]
KORDIASMS9_03244: hypothetical protein [K02342; EC 2.7.7.7]
polC (KORDIASMS9_03305): DNA polymerase III PolC-type [K02342; EC 2.7.7.7]
KORDIASMS9_02076: hypothetical protein [K02342; EC 2.7.7.7]
priA (KORDIASMS9_03980): primosomal protein N' [K04066; EC 5.6.2.4]

Name of this pathway: Homologous recombination - Kordia sp. SMS9
KEGG pathway kos03440
Class: Genetic Information Processing > Replication and repair
